A KEGG organism pathway
Organism: Ahniella affigens (Prokaryotes > Bacteria > other Gammaproteobacteria > Ahniella)
Genes are placed on KEGG's reference pathway by orthology. The organism may not use every step.

Reactions:
- 1D-myo-Inositol 3-phosphate => myo-Inositol. 1D-myo-Inositol 3-phosphate + H2O <=> myo-Inositol + Orthophosphate (R01187, EC 3.1.3.25). Catalysed by myo-inositol-1(or 4)-monophosphatase: C7S18_15495.
- Inositol 1-phosphate => myo-Inositol. Inositol 1-phosphate + H2O <=> myo-Inositol + Orthophosphate (R01185, EC 3.1.3.25). Catalysed by myo-inositol-1(or 4)-monophosphatase: C7S18_15495.
- 3-Oxopropanoate => Acetyl-CoA. 3-Oxopropanoate + CoA + NAD+ <=> Acetyl-CoA + CO2 + NADH + H+ (R00705, EC 1.2.1.18, 1.2.1.27). Catalysed by malonate-semialdehyde dehydrogenase (acetylating) / methylmalonate-semialdehyde dehydrogenase: mmsA (C7S18_03320).
- 3-Oxopropanoate => Acetyl-CoA. 3-Oxopropanoate + CoA + NADP+ <=> Acetyl-CoA + CO2 + NADPH + H+ (R00706, EC 1.2.1.18). Catalysed by malonate-semialdehyde dehydrogenase (acetylating) / methylmalonate-semialdehyde dehydrogenase: mmsA.
- Glycerone phosphate => D-Glyceraldehyde 3-phosphate. D-Glyceraldehyde 3-phosphate <=> Glycerone phosphate (R01015, EC 5.3.1.1). Catalysed by triosephosphate isomerase (TIM): C7S18_09010.
- myo-Inositol 4-phosphate => myo-Inositol. myo-Inositol 4-phosphate + H2O <=> myo-Inositol + Orthophosphate (R01186, EC 3.1.3.25). Catalysed by myo-inositol-1(or 4)-monophosphatase: C7S18_15495.

Name of this pathway: Inositol phosphate metabolism - Ahniella affigens
KEGG pathway xba00562
Class: Metabolism > Carbohydrate metabolism
